modelc (27410/27410-group-assigment-12): Amino acids and related molecules
Organism: Vibrio natriegens NBRC 15636 = ATCC 14048 = DSM 759
10 reactions and 4 genes.
The model file names no subsystems; reactions are grouped by the subsystem or pathway that their identifiers have in BiGG, VMH, KEGG or MetaCyc, so a group may be only a fragment of its pathway.

reaction | equation | compartment | EC | gene rule | PMID
ARGN_1: Arginase | L-Arginine + H2O => Urea + L Ornithine | cytosol | 3.5.3.1 | WP_020333159.1 | -
OCBT_1: Ornithine carbamoyltransferase | Carbamoyl phosphate + L Ornithine <=> L-Citrulline + H+ + Phosphate | cytosol | 2.1.3.3 | - | -
GGTAe2: Gamma glutamyltransferase | Reduced glutathione + H2O <=> Cys-Gly + L-Glutamate | extracellular space | 3.4.19, 3.4.19.13 | WP_020333391.1 | -
SALADC2: Sulfinoalanine decarboxylase | L-Cysteate => CO2 + Taurine | cytosol | 4.1.1.15, 4.1.1.29 | - | -
SHSL3: O succinylhomoserine lyase  methanethiol | O-Succinyl-L-homoserine + Methanethiol => H+ + L-Methionine + Succinate | cytosol | 4.2.99.9 | - | -
METSR_R2: L methionine R oxide  H2O2 | Hydrogen peroxide + L-Methionine => H2O + L methionine R oxide | cytosol | - | WP_020334347.1 | -
METSR_R1: L methionine R oxide reductase  trdrd | Reduced thioredoxin + L methionine R oxide => H2O + L-Methionine + Oxidized thioredoxin | cytosol | - | WP_020334347.1 | -
METSR_S2: L methionine S oxide reductase  H2O2 | Hydrogen peroxide + L-Methionine => H2O + L Methionine S oxide | cytosol | - | WP_020334347.1 | -
METSR_S1: L methionine S oxide reductase  trdrd | Reduced thioredoxin + L Methionine S oxide => H2O + L-Methionine + Oxidized thioredoxin | cytosol | 1.8.4.13, 1.8.4.14 | WP_020334347.1 | -
TRPAS1: Tryptophanase  L cysteine | L-Cysteine + H2O => H+ + Hydrogen sulfide + Ammonium + Pyruvate | cytosol | 4.4.1.1, 4.4.1.28, 4.4.1.8 | WP_020334539.1 | -